FAD biosynthesis in Ligilactobacillus equi DPC 6820

Class: Cofactor biosynthesis. Proteins placed by automatic annotation (unreviewed entries).

Sub-pathway: FAD from FMN
Step 1 of 1: FAD synthase (EC 2.7.7.2); riboflavin kinase (EC 2.7.1.26). Genes: LEQ_1039 (V7HVS7)
  FMN + ATP + H(+) = FAD + diphosphate [RHEA:17237]
  riboflavin + ATP = FMN + ADP + H(+) [RHEA:14357]
